Tricarboxylic acid cycle in Lentibacillus amyloliquefaciens

Class: Carbohydrate metabolism. Proteins placed by automatic annotation (unreviewed entries).

Sub-pathway: (S)-malate from fumarate
Step 1 of 1: fumarate hydratase (EC 4.2.1.2). Genes: fumC (AOX59_08875, A0A0U4FJ87)
  (S)-malate = fumarate + H2O [RHEA:12460]

Sub-pathway: oxaloacetate from (S)-malate (quinone route)
Step 1 of 1: malate dehydrogenase (quinone) (EC 1.1.5.4). Genes: mqo (AOX59_14210, A0A0U3W9A5), mqo (AOX59_14020, A0A0U3WCC4), mqo (AOX59_10630, A0A0U4FMQ1)
  (S)-malate + a quinone = a quinol + oxaloacetate [RHEA:46012]

Sub-pathway: isocitrate from oxaloacetate
Step 1 of 2: citrate synthase (unknown stereospecificity) (EC 2.3.3.16); citrate (Si)-synthase (EC 2.3.3.1). Genes: AOX59_06795 (A0A0U4FR76)
  oxaloacetate + acetyl-CoA + H2O = citrate + CoA + H(+) [RHEA:16845]
Step 2 of 2: aconitate hydratase (EC 4.2.1.3). Genes: AOX59_12105 (A0A0U3W802), AOX59_04200 (A0A0U4E4Q1), AOX59_00950 (A0A0U4E9V3)
  citrate = D-threo-isocitrate [RHEA:10336]

Sub-pathway: succinate from succinyl-CoA (ligase route)
Step 1 of 1: succinate--CoA ligase (ADP-forming) (EC 6.2.1.5); succinate--CoA ligase (GDP-forming) (EC 6.2.1.4). Genes: sucC (AOX59_01855, A0A0U4FAC8), sucD (AOX59_01860, A0A0U4FFK9)
  succinate + ATP + CoA = succinyl-CoA + ADP + phosphate [RHEA:17661]
  GTP + succinate + CoA = succinyl-CoA + GDP + phosphate [RHEA:22120]
